Two-component system - Treponema phagedenis
KEGG pathway tphg02020
Organism: Treponema phagedenis (Prokaryotes > Bacteria > Spirochaetota > Treponema)
Derived from the reference map by orthology, which does not show that the pathway is active here.
Class: Environmental Information Processing > Signal transduction

Two-component signal transduction systems enable bacteria to sense, respond, and adapt to changes in their environment or in their intracellular state. Each two-component system consists of a sensor protein-histidine kinase (HK) and a response regulator (RR). In the prototypical two-component pathway, the sensor HK phosphorylates its own conserved His residue in response to a signal(s) in the environment. Subsequently, the phosphoryl group of HK is transferred onto a specific Asp residue on the RR. The activated RR can then effect changes in cellular physiology, often by regulating gene expression. Two-component pathways thus often enable cells to sense and respond to stimuli by inducing changes in transcription.

[Interactions and regulation (reference wiring, genes placed by orthology)]
- Orthophosphate is linked to FUT81_08460 [phoR] (relation type not given).
- FUT81_05815 [atoC] induces expression of FUT81_12015 [ACAT].
- The complex of FUT81_12415 [cheA] + FUT81_00375 [mcp] group (FUT81_00375 [mcp], FUT81_00410 [mcp], FUT81_01155 [mcp], FUT81_01165 [mcp], FUT81_02150 [mcp], FUT81_02740 [mcp], FUT81_02755 [mcp], FUT81_04100 [mcp], FUT81_04450 [mcp], FUT81_04655 [mcp], FUT81_05370 [mcp], FUT81_06555 [mcp], FUT81_08465 [mcp], FUT81_08495 [mcp], FUT81_08500 [mcp], FUT81_09030 [mcp], FUT81_09035 [mcp], FUT81_09565 [mcp], FUT81_10595 [mcp], FUT81_10610 [mcp], FUT81_12305 [mcp], FUT81_12570 [mcp], FUT81_12575 [mcp], FUT81_12915 [mcp], FUT81_13005 [mcp], FUT81_13110 [mcp], FUT81_14480 [mcp], FUT81_14705 [mcp]) + FUT81_09550 [cheW]/FUT81_12410 [cheW] activates FUT81_12400 [cheY] and FUT81_01320 [cheB] by phosphorylation.
- FUT81_01320 [cheB] inhibits FUT81_00375 [mcp] group by demethylation.
- FUT81_01325 [cheR] activates FUT81_00375 [mcp] group by methylation.
- FUT81_02795 [flgM] inhibits whiG.

[Genes]
- FUT81_08460: GHKL domain-containing protein [K07636; EC 2.7.13.3]
- FUT81_01570: alkaline phosphatase [K01077; EC 3.1.3.1]
- FUT81_08430: phosphate ABC transporter substrate-binding protein [K02040]
- FUT81_07885: flagellin [K02406]
- FUT81_07890: flagellin [K02406]
- FUT81_12455: flagellin [K02406]
- whiG (FUT81_15025): RNA polymerase sigma factor WhiG [K02405]
- FUT81_14430: motility protein
- dnaA (FUT81_00005): chromosomal replication initiator protein DnaA [K02313]
- FUT81_09635: M15 family metallopeptidase [K07260; EC 3.4.17.14]
- citC (FUT81_05745): [citrate (pro-3S)-lyase] ligase [K01910; EC 6.2.1.22]
- citD (FUT81_08360): citrate lyase acyl carrier protein [K01646]
- citE (FUT81_08355): citrate (pro-3S)-lyase subunit beta [K01644; EC 4.1.3.34]
- citF (FUT81_08350): citrate lyase subunit alpha [K01643; EC 2.8.3.10]
- citX (FUT81_05740): citrate lyase holo-[acyl-carrier protein] synthase [K05964; EC 2.7.7.61]
- csrA (FUT81_08000): carbon storage regulator CsrA [K03563]
- FUT81_05815: GAF domain-containing protein [K07714]
- FUT81_12015: acetyl-CoA C-acetyltransferase [K00626; EC 2.3.1.9]
- rpoN (FUT81_11075): RNA polymerase factor sigma-54 [K03092]
- FUT81_01325: protein-glutamate O-methyltransferase CheR [K00575; EC 2.1.1.80]
- FUT81_00375: hypothetical protein [K03406]
- FUT81_00410: HAMP domain-containing protein [K03406]
- FUT81_01155: HAMP domain-containing protein [K03406]
- FUT81_01165: HAMP domain-containing protein [K03406]
- FUT81_02150: methyl-accepting chemotaxis protein [K03406]
- FUT81_02740: hypothetical protein [K03406]
- FUT81_02755: methyl-accepting chemotaxis protein [K03406]
- FUT81_04100: methyl-accepting chemotaxis protein [K03406]
- FUT81_04450: HAMP domain-containing protein [K03406]
- FUT81_04655: chemotaxis protein [K03406]
- FUT81_05370: methyl-accepting chemotaxis protein [K03406]
- FUT81_06555: HAMP domain-containing protein [K03406]
- FUT81_08465: methyl-accepting chemotaxis protein [K03406]
- FUT81_08495: HAMP domain-containing protein [K03406]
- FUT81_08500: HAMP domain-containing protein [K03406]
- FUT81_09030: HAMP domain-containing protein [K03406]
- FUT81_09035: methyl-accepting chemotaxis protein [K03406]
- FUT81_09565: HAMP domain-containing protein [K03406]
- FUT81_10595: HAMP domain-containing protein [K03406]
- FUT81_10610: methyl-accepting chemotaxis protein [K03406]
- FUT81_12305: methyl-accepting chemotaxis protein [K03406]
- FUT81_12570: methyl-accepting chemotaxis protein [K03406]
- FUT81_12575: methyl-accepting chemotaxis protein [K03406]
- FUT81_12915: methyl-accepting chemotaxis protein [K03406]
- FUT81_13005: methyl-accepting chemotaxis protein [K03406]
- FUT81_13110: methyl-accepting chemotaxis protein [K03406]
- FUT81_14480: HAMP domain-containing protein [K03406]
- FUT81_14705: methyl-accepting chemotaxis protein [K03406]
- FUT81_09550: chemotaxis protein CheW [K03408]
- FUT81_12410: chemotaxis protein CheW [K03408]
- FUT81_12415: chemotaxis protein CheA [K03407; EC 2.7.13.3]
- FUT81_12400: response regulator [K03413]
- FUT81_01320: chemotaxis response regulator protein-glutamate methylesterase [K03412; EC 3.1.1.61, 3.5.1.44]
- FUT81_00200: TRAP transporter substrate-binding protein [K11688]
- FUT81_05760: TRAP transporter substrate-binding protein DctP [K11688]
- FUT81_11495: C4-dicarboxylate ABC transporter [K11688]
- FUT81_00205: TRAP transporter small permease [K11689]
- FUT81_11490: TRAP transporter small permease [K11689]
- FUT81_00210: TRAP transporter large permease [K11690]
- FUT81_11485: TRAP transporter large permease [K11690]
- FUT81_05755: TRAP transporter large permease subunit [K21393]
- FUT81_04785: cyclic nucleotide-binding domain-containing protein [K10914]
- FUT81_11245: Crp/Fnr family transcriptional regulator [K10914]
- glsA (FUT81_05720): glutaminase [K01425; EC 3.5.1.2]
- FUT81_00805: cytochrome ubiquinol oxidase subunit I [K00425; EC 7.1.1.7]
- cydB (FUT81_00800): cytochrome d ubiquinol oxidase subunit II [K00426; EC 7.1.1.7]
- FUT81_02795: flagellar biosynthesis anti-sigma factor FlgM [K02398]
